# Pyrimidine metabolism - Delftia acidovorans
KEGG pathway dac00240
Organism: Delftia acidovorans (Prokaryotes > Bacteria > Betaproteobacteria > Delftia)
Projected from a reference pathway through KEGG orthologs, so not all of it need apply to this organism.
Class: Metabolism > Nucleotide metabolism

## Pyrimidine degradation, uracil => beta-alanine, thymine => 3-aminoisobutanoate (module M00046, complete in this genome)
Step 1: Uracil <=> 5,6-Dihydrouracil. 5,6-Dihydrouracil + NAD+ <=> Uracil + NADH + H+ (R00977, EC 1.3.1.1). Catalysed by dihydropyrimidine dehydrogenase (NAD+) subunit PreT: Daci_2861; dihydropyrimidine dehydrogenase (NAD+) subunit PreA: Daci_2862.
Step 2: 5,6-Dihydrouracil <=> 3-Ureidopropionate. 5,6-Dihydrouracil + H2O <=> 3-Ureidopropionate (R02269, EC 3.5.2.2). Catalysed by dihydropyrimidinase: Daci_2864.
Step 3: 3-Ureidopropionate => beta-Alanine. 3-Ureidopropionate + H2O <=> beta-Alanine + CO2 + Ammonia (R00905, EC 3.5.1.6). Catalysed by beta-ureidopropionase / N-carbamoyl-L-amino-acid hydrolase: Daci_2109, Daci_2865, Daci_4353, Daci_6028.
Step 4: New starting compound: Thymine <=> (R)-5,6-Dihydrothymine. (R)-5,6-Dihydrothymine + NAD+ <=> Thymine + NADH + H+ (R11026, EC 1.3.1.1). Catalysed by dihydropyrimidine dehydrogenase (NAD+) subunit PreT: Daci_2861; dihydropyrimidine dehydrogenase (NAD+) subunit PreA: Daci_2862.
Step 5: (R)-5,6-Dihydrothymine <=> (R)-3-Ureidoisobutyrate. (R)-5,6-Dihydrothymine + H2O <=> (R)-3-Ureidoisobutyrate (R03055, EC 3.5.2.2). Catalysed by dihydropyrimidinase: Daci_2864.
Step 6: (R)-3-Ureidoisobutyrate => (R)-3-Amino-2-methylpropanoate. (R)-3-Ureidoisobutyrate + H2O <=> (R)-3-Amino-2-methylpropanoate + CO2 + Ammonia (R04666, EC 3.5.1.6). Catalysed by beta-ureidopropionase / N-carbamoyl-L-amino-acid hydrolase: Daci_2109, Daci_2865, Daci_4353, Daci_6028.

## Pyrimidine deoxyribonucleotide biosynthesis, UDP => dTTP (module M00938, complete in this genome)
Step 1: UDP => dUDP. dUDP + Thioredoxin disulfide + H2O <=> Thioredoxin + UDP (R02018, EC 1.17.4.1). Catalysed by ribonucleoside-diphosphate reductase alpha chain: Daci_1115, Daci_1501; ribonucleoside-diphosphate reductase beta chain: Daci_1500.
Step 2: dUDP <=> dUTP. ATP + dUDP <=> ADP + dUTP (R02331, EC 2.7.4.6). Catalysed by nucleoside-diphosphate kinase: Daci_5023.
Step 3: dUTP => dUMP. dUTP + H2O <=> dUMP + Diphosphate (R02100, EC 3.6.1.23). Catalysed by dUTP diphosphatase: Daci_5102.
Step 4: dUMP => dTMP. dUMP + 5,10-Methylenetetrahydrofolate <=> Dihydrofolate + dTMP (R02101, EC 2.1.1.45). Catalysed by thymidylate synthase: Daci_4970.
Step 5: dTMP => dTDP. ATP + dTMP <=> ADP + dTDP (R02094, EC 2.7.4.9). Catalysed by dTMP kinase: Daci_3388.
Step 6: dTDP <=> dTTP. ATP + dTDP <=> ADP + dTTP (R02093, EC 2.7.4.6). Catalysed by nucleoside-diphosphate kinase: Daci_5023.

## Pyrimidine ribonucleotide biosynthesis, UMP => UDP/UTP,CDP/CTP (module M00052, complete in this genome)
Step 1: UMP <=> UDP. ATP + UMP <=> ADP + UDP (R00158, EC 2.7.4.22). Catalysed by uridylate kinase: Daci_4946.
Step 2: UDP <=> UTP. ATP + UDP <=> ADP + UTP (R00156, EC 2.7.4.6). Catalysed by nucleoside-diphosphate kinase: Daci_5023.
Step 3: UTP => CTP. ATP + UTP + Ammonia <=> ADP + Orthophosphate + CTP (R00571, EC 6.3.4.2). Catalysed by CTP synthase: Daci_5105. Alternatively: ATP + UTP + L-Glutamine + H2O <=> ADP + Orthophosphate + CTP + L-Glutamate (R00573, EC 6.3.4.2). Catalysed by CTP synthase: Daci_5105.
Step 4: CTP <=> CDP. ATP + CDP <=> ADP + CTP (R00570, EC 2.7.4.6). Catalysed by nucleoside-diphosphate kinase: Daci_5023.

## Deoxyribonucleotide biosynthesis, ADP/GDP/CDP/UDP => dATP/dGTP/dCTP/dUTP (module M00053, complete in this genome)
Step 1: ADP => dADP. dADP + Thioredoxin disulfide + H2O <=> Thioredoxin + ADP (R02017, EC 1.17.4.1). Catalysed by ribonucleoside-diphosphate reductase alpha chain: Daci_1115, Daci_1501; ribonucleoside-diphosphate reductase beta chain: Daci_1500.
Step 2: dADP => dATP. ATP + dADP <=> ADP + dATP (R01137, EC 2.7.4.6). Catalysed by nucleoside-diphosphate kinase: Daci_5023.
Step 3: New starting compound: GDP => dGDP. dGDP + Thioredoxin disulfide + H2O <=> GDP + Thioredoxin (R02019, EC 1.17.4.1). Catalysed by ribonucleoside-diphosphate reductase alpha chain: Daci_1115, Daci_1501; ribonucleoside-diphosphate reductase beta chain: Daci_1500.
Step 4: dGDP => dGTP. ATP + dGDP <=> ADP + dGTP (R01857, EC 2.7.4.6). Catalysed by nucleoside-diphosphate kinase: Daci_5023.
Step 5: New starting compound: CDP => dCDP. dCDP + Thioredoxin disulfide + H2O <=> Thioredoxin + CDP (R02024, EC 1.17.4.1). Catalysed by ribonucleoside-diphosphate reductase alpha chain: Daci_1115, Daci_1501; ribonucleoside-diphosphate reductase beta chain: Daci_1500.
Step 6: dCDP <=> dCTP. ATP + dCDP <=> ADP + dCTP (R02326, EC 2.7.4.6). Catalysed by nucleoside-diphosphate kinase: Daci_5023.
Step 7: New starting compound: UDP => dUDP. Reaction R02018 (Daci_1115, Daci_1501, Daci_1500), as in step 1 of module M00938.
Step 8: dUDP <=> dUTP. Reaction R02331 (Daci_5023), as in step 2 of module M00938.

## De novo pyrimidine biosynthesis, glutamine (+ PRPP) => UMP (module M00051, partly present)
Step 1: L-Glutamine => Carbamoyl phosphate. 2 ATP + L-Glutamine + HCO3- + H2O <=> 2 ADP + Orthophosphate + L-Glutamate + Carbamoyl phosphate (R00575, EC 6.3.5.5). Catalysed by carbamoyl-phosphate synthase large subunit: Daci_4931; carbamoyl-phosphate synthase small subunit: Daci_4932.
Step 2: Carbamoyl phosphate => N-Carbamoyl-L-aspartate. Carbamoyl phosphate + L-Aspartate <=> Orthophosphate + N-Carbamoyl-L-aspartate (R01397, EC 2.1.3.2). Catalysed by aspartate carbamoyltransferase catalytic subunit: Daci_1581.
Step 3: N-Carbamoyl-L-aspartate <=> (S)-Dihydroorotate. (S)-Dihydroorotate + H2O <=> N-Carbamoyl-L-aspartate (R01993, EC 3.5.2.3). Catalysed by dihydroorotase: Daci_1385, Daci_1582.
Step 4: (S)-Dihydroorotate <=> Orotate. (S)-Dihydroorotate + Quinone <=> Orotate + Hydroquinone (R01868, EC 1.3.5.2). Catalysed by dihydroorotate dehydrogenase: Daci_3988.
Step 5: Orotate + 5-Phospho-alpha-D-ribose 1-diphosphate <=> Orotidine 5'-phosphate. Orotidine 5'-phosphate + Diphosphate <=> Orotate + 5-Phospho-alpha-D-ribose 1-diphosphate (R01870, EC 2.4.2.10). Catalysed by orotate phosphoribosyltransferase: Daci_0340.
Step 6: Orotidine 5'-phosphate => UMP. Orotidine 5'-phosphate <=> UMP + CO2 (R00965, EC 4.1.1.23). Catalysed by orotidine-5'-phosphate decarboxylase: Daci_0824.

## Further reactions
- Uracil => UMP. UMP + Diphosphate <=> Uracil + 5-Phospho-alpha-D-ribose 1-diphosphate (R00966, EC 2.4.2.9). Catalysed by uracil phosphoribosyltransferase: Daci_3518; pyrimidine operon attenuation protein / uracil phosphoribosyltransferase: Daci_1580.
- UMP => Uridine. UMP + H2O <=> Uridine + Orthophosphate (R00963, EC 3.1.3.5). Catalysed by 5'-nucleotidase: Daci_5704; 5'/3'-nucleotidase: Daci_5029; 5'-nucleotidase / UDP-sugar diphosphatase: Daci_5725.
- Uridine <=> Uracil. Uridine + Orthophosphate <=> Uracil + alpha-D-Ribose 1-phosphate (R01876, EC 2.4.2.2). Catalysed by purine/pyrimidine-nucleoside phosphorylase: Daci_4775.
- dUMP => dUDP. ATP + dUMP <=> ADP + dUDP (R02098, EC 2.7.4.9). Catalysed by dTMP kinase: Daci_3388.
- dUMP => Deoxyuridine. dUMP + H2O <=> Deoxyuridine + Orthophosphate (R02102, EC 3.1.3.5). Catalysed by 5'-nucleotidase: Daci_5704; 5'/3'-nucleotidase: Daci_5029; 5'-nucleotidase / UDP-sugar diphosphatase: Daci_5725.
- dTMP => Thymidine. dTMP + H2O <=> Thymidine + Orthophosphate (R01569, EC 3.1.3.5). Catalysed by 5'-nucleotidase: Daci_5704; 5'/3'-nucleotidase: Daci_5029; 5'-nucleotidase / UDP-sugar diphosphatase: Daci_5725.
- Thymidine <=> Thymine + 2-Deoxy-D-ribose 1-phosphate. Thymidine + Orthophosphate <=> Thymine + 2-Deoxy-D-ribose 1-phosphate (R01570, EC 2.4.2.2). Catalysed by purine/pyrimidine-nucleoside phosphorylase: Daci_4775.
- dTTP => dTMP. dTTP + H2O <=> dTMP + Diphosphate (R11323, EC 3.6.1.-). Catalysed by nucleoside triphosphate pyrophosphatase: Daci_3526.
- UTP => UMP. UTP + H2O <=> UMP + Diphosphate (R00662, EC 3.6.1.-). Catalysed by nucleoside triphosphate pyrophosphatase: Daci_3526; UTP pyrophosphatase: Daci_2650.
- CTP => CMP. CTP + H2O <=> CMP + Diphosphate (R00515, EC 3.6.1.-). Catalysed by nucleoside triphosphate pyrophosphatase: Daci_3526.
- Cytosine => Uracil. Cytosine + H2O <=> Uracil + Ammonia (R00974, EC 3.5.4.1). Catalysed by cytosine/creatinine deaminase: Daci_4995.
- Cytosine <=> Cytidine. Cytidine + Orthophosphate <=> Cytosine + alpha-D-Ribose 1-phosphate (R02296, EC 2.4.2.2). Catalysed by purine/pyrimidine-nucleoside phosphorylase: Daci_4775.
- CMP => Cytidine. CMP + H2O <=> Cytidine + Orthophosphate (R00511, EC 3.1.3.5). Catalysed by 5'-nucleotidase: Daci_5704; 5'/3'-nucleotidase: Daci_5029; 5'-nucleotidase / UDP-sugar diphosphatase: Daci_5725.
- dCMP => dUMP. dCMP + H2O <=> dUMP + Ammonia (R01663, EC 3.5.4.12). Catalysed by dCMP deaminase: Daci_3412.
- dCMP => Deoxycytidine. dCMP + H2O <=> Deoxycytidine + Orthophosphate (R01664, EC 3.1.3.5). Catalysed by 5'-nucleotidase: Daci_5704; 5'/3'-nucleotidase: Daci_5029; 5'-nucleotidase / UDP-sugar diphosphatase: Daci_5725.
- 2'-Deoxy-5-hydroxymethylcytidine-5'-diphosphate => 2'-Deoxy-5-hydroxymethylcytidine-5'-triphosphate. 2'-Deoxy-5-hydroxymethylcytidine-5'-diphosphate + ATP <=> 2'-Deoxy-5-hydroxymethylcytidine-5'-triphosphate + ADP (R00139, EC 2.7.4.6). Catalysed by nucleoside-diphosphate kinase: Daci_5023.
- dCTP => dUTP. dCTP + H2O <=> dUTP + Ammonia (R02325, EC 3.5.4.13). Catalysed by dCTP deaminase: Daci_2148.
- 5-Methylcytosine => Thymine. 5-Methylcytosine + H2O <=> Thymine + Ammonia (R01411, EC 3.5.4.1). Catalysed by cytosine/creatinine deaminase: Daci_4995.
- 2',3'-Cyclic UMP => 3'-UMP. 2',3'-Cyclic UMP + H2O <=> 3'-UMP (R03538, EC 3.1.4.16). Catalysed by 2',3'-cyclic-nucleotide 2'-phosphodiesterase / 3'-nucleotidase: Daci_1899.
- 3'-UMP => Uridine. 3'-UMP + H2O <=> Uridine + Orthophosphate (R01877, EC 3.1.3.6). Catalysed by 2',3'-cyclic-nucleotide 2'-phosphodiesterase / 3'-nucleotidase: Daci_1899; 5'/3'-nucleotidase: Daci_5029.
- 2',3'-Cyclic CMP => 3'-CMP. 2',3'-Cyclic CMP + H2O <=> 3'-CMP (R03929, EC 3.1.4.16). Catalysed by 2',3'-cyclic-nucleotide 2'-phosphodiesterase / 3'-nucleotidase: Daci_1899.
- 3'-CMP => Cytidine. 3'-CMP + H2O <=> Cytidine + Orthophosphate (R02370, EC 3.1.3.6). Catalysed by 2',3'-cyclic-nucleotide 2'-phosphodiesterase / 3'-nucleotidase: Daci_1899; 5'/3'-nucleotidase: Daci_5029.

## Modules complete in this genome
- Pyrimidine degradation, uracil => beta-alanine, thymine => 3-aminoisobutanoate (M00046)
- Pyrimidine ribonucleotide biosynthesis, UMP => UDP/UTP,CDP/CTP (M00052)
- Deoxyribonucleotide biosynthesis, ADP/GDP/CDP/UDP => dATP/dGTP/dCTP/dUTP (M00053)
- Pyrimidine deoxyribonucleotide biosynthesis, UDP => dTTP (M00938)
